L-methionine biosynthesis via de novo pathway in Parasporobacterium paucivorans DSM 15970

Class: Amino-acid biosynthesis. Proteins placed by automatic annotation (unreviewed entries).

Sub-pathway: L-homoserine from L-aspartate
Step 1 of 3: aspartate kinase (EC 2.7.2.4). Genes: SAMN02745691_02253 (A0A1M6KQR6)
  L-aspartate + ATP = 4-phospho-L-aspartate + ADP [RHEA:23776]
Step 3 of 3: homoserine dehydrogenase (EC 1.1.1.3). Genes: SAMN02745691_02255 (A0A1M6KQZ7)
  L-homoserine + NADP(+) = L-aspartate 4-semialdehyde + NADPH + H(+) [RHEA:15761]

Sub-pathway: L-methionine from L-homocysteine (MetH route)
Step 1 of 1: methionine synthase (EC 2.1.1.13). Genes: SAMN02745691_00144 (A0A1M6AEA4)
  (6S)-5-methyl-5,6,7,8-tetrahydrofolate + L-homocysteine = (6S)-5,6,7,8-tetrahydrofolate + L-methionine [RHEA:11172]

Sub-pathway: O-acetyl-L-homoserine from L-homoserine
Step 1 of 1: homoserine O-acetyltransferase (EC 2.3.1.31). Genes: metAA (SAMN02745691_02223, A0A1M6KL03)
  L-homoserine + acetyl-CoA = O-acetyl-L-homoserine + CoA [RHEA:13701]
